Threonine degradation

Organism: Coffea canephora
Source: Plant Reactome R-CCN-1119271; GO: L-threonine catabolic process (GO:0006567)

Inferred computationally, by protein orthology, from the curated rice pathway; names of forms and residue numbers follow that pathway's proteins.

Part of: Amino acid catabolism

Steps (the source gives no order):

Reaction 1: Methylglyoxal formation from amino acetone
Reaction: aminoacetone [cytosol] + H2O + O2 [cytosol] => NH3 [cytosol] + H2O2 [cytosol] + MGXL [cytosol]
Enzyme or catalyst: Homologues of Amine oxidase [cytosol], primary methylamine oxidase activity (EC 1.4.3.21)
Where:
  MGXL = methylglyoxal
  Homologues of Amine oxidase = any of GSCOC_T00026061001, GSCOC_T00026062001

Reaction 2: Threonine to glycine formation
Reaction: L-Thr => Gly + CH3CHO
Compartment: cytosol
Enzyme or catalyst: GSCOC_T00029734001, L-allo-threonine aldolase activity (EC 4.1.2.49)
Where:
  L-Thr = L-threonine zwitterion
  Gly = glycine zwitterion
  CH3CHO = acetaldehyde

Genes (3): GSCOC_T00026061001, GSCOC_T00026062001, GSCOC_T00029734001